One subsystem of EMBL GEMs Chitinimonas koreensis DSM 17726, a genome-scale metabolic model of Chitinimonas koreensis DSM 17726: 34 reactions and 16 genes.
The model file names no subsystems; reactions are grouped by the subsystem or pathway that their identifiers have in BiGG, VMH, KEGG or MetaCyc, so a group may be only a fragment of its pathway.

1. 1,4-alpha-D-glucan transport via diffusion (extracellular to periplasm) irreversible, EC 2.4.1.161
   1,4-alpha-D-glucan [extracellular space] → 1,4-alpha-D-glucan [periplasm]
   Genes: WP_084300382.1

2. 3,4DHBZt2
   3,4-Dihydroxybenzoate [extracellular space] ⇌ 3,4-Dihydroxybenzoate [periplasm]
   Genes: WP_028444998.1

3. Adenosine transport via diffusion (extracellular to periplasm)
   Adenosine [extracellular space] ⇌ Adenosine [periplasm]

4. Benzoate transport via diffusion (extracellular to periplasm)
   Benzoate [extracellular space] ⇌ Benzoate [periplasm]
   Genes: WP_084299864.1

5. CHOLS LPAREN ex RPAREN
   Choline sulfate [extracellular space] ⇌ Choline sulfate [periplasm]
   Genes: WP_028446987.1

6. Cromate transport via diffusion (extracellular to periplasm)
   Chromate [extracellular space] ⇌ Chromate [periplasm]
   Genes: WP_084299864.1

7. Deoxyadenosine transport via diffusion (extracellular to periplasm)
   Deoxyadenosine [extracellular space] ⇌ Deoxyadenosine [periplasm]

8. Deoxycytidine transport via diffusion (extracellular to periplasm)
   Deoxycytidine [extracellular space] ⇌ Deoxycytidine [periplasm]

9. Fatty acid (dodecanoate) transport via facilitated irreversible diffusion (extracellular to periplasm)
   Dodecanoate (n-C12:0) [extracellular space] → Dodecanoate (n-C12:0) [periplasm]
   Genes: WP_028444715.1

10. Ferric 2,3-dihydroxybenzoylserine transport via ton system (extracellular)
   Ferric 2,3-dihydroxybenzoylserine [extracellular space] + H+ [periplasm] → H+ [cytosol] + Ferric 2,3-dihydroxybenzoylserine [periplasm]
   Genes: (WP_028445432.1 and WP_028446370.1 and WP_028447943.1 and WP_034607067.1) or (WP_028445432.1 and WP_028446370.1 and WP_028447943.1 and WP_084300527.1) or (WP_028445432.1 and WP_028446370.1 and WP_034607067.1 and WP_084300343.1) or (WP_028445432.1 and WP_028446370.1 and WP_084300343.1 and WP_084300527.1)

11. Fe-enterobactin transport via ton system (extracellular)
   Fe-enterobactin [extracellular space] + H+ [periplasm] → H+ [cytosol] + Fe-enterobactin [periplasm]

12. Guanine transport via diffusion (extracellular to periplasm)
   Guanine [extracellular space] ⇌ Guanine [periplasm]
   Genes: WP_084299864.1

13. Hexadecanoate transport via facilitated irreversible diffusion (extracellular to periplasm)
   Hexadecanoate (n-C16:0) [extracellular space] → Hexadecanoate (n-C16:0) [periplasm]
   Genes: WP_028444715.1

14. Hexadecenoate transport via facilitated irreversible diffusion (extracellular to periplasm)
   Hexadecenoate (n-C16:1) [extracellular space] → Hexadecenoate (n-C16:1) [periplasm]
   Genes: WP_028444715.1

15. 4-hydroxyphenylacetate transport via diffusion (extracellular to periplasm)
   4-Hydroxyphenylacetate [extracellular space] ⇌ 4-Hydroxyphenylacetate [periplasm]
   Genes: WP_028445495.1

16. Isobutyrate transport via diffusion (extracellular to periplasm)
   Isobutyrate [extracellular space] ⇌ Isobutyrate [periplasm]
   Genes: WP_084299864.1

17. Inosine transport via diffusion (extracellular to periplasm)
   Inosine [extracellular space] ⇌ Inosine [periplasm]

18. KDO(2)-lipid IV A transport via vector (periplasm to extracellular)
   KDO(2)-lipid IV(A) [periplasm] → KDO(2)-lipid IV(A) [extracellular space]

19. Maltohexaose transport via diffusion (extracellular to periplasm) irreversible
   Maltohexaose [extracellular space] → Maltohexaose [periplasm]
   Genes: WP_084300382.1

20. MaltopentaoseMaltotriose transport via diffusion (extracellular to periplasm) irreversible
   Maltopentaose [extracellular space] → Maltopentaose [periplasm]
   Genes: WP_084300382.1

21. MaltoseMaltotriose transport via diffusion (extracellular to periplasm) irreversible
   Maltose [extracellular space] → Maltose [periplasm]
   Genes: WP_084300382.1

22. Maltotriose transport via diffusion (extracellular to periplasm) irreversible
   Maltotriose [extracellular space] → Maltotriose [periplasm]
   Genes: WP_084300382.1

23. MaltotetraoseMaltotriose transport via diffusion (extracellular to periplasm) irreversible
   Maltotetraose [extracellular space] → Maltotetraose [periplasm]
   Genes: WP_084300382.1

24. Octadecanoate transport via facilitated irreversible diffusion (extracellular to periplasm)
   Octadecanoate (n-C18:0) [extracellular space] → Octadecanoate (n-C18:0) [periplasm]
   Genes: WP_028444715.1

25. Octadecenoate (n-C18:1) transport via facilitated irreversible diffusion (extracellular to periplasm)
   Octadecenoate (n-C18:1) [extracellular space] → Octadecenoate (n-C18:1) [periplasm]
   Genes: WP_028444715.1

26. Salmochelin S4 Fe III transport via ton system extracellular
   H+ [periplasm] + Salmochelin-S4-Fe-III [extracellular space] → H+ [cytosol] + Salmochelin-S4-Fe-III [periplasm]
   Genes: (WP_028445432.1 and WP_028446370.1 and WP_028446933.1 and WP_034607067.1) or (WP_028445432.1 and WP_028446370.1 and WP_034607067.1 and WP_084300343.1) or (WP_028445432.1 and WP_028446370.1 and WP_084300343.1 and WP_084300527.1)

27. Toluene  outer membrane porin transport
   Toluene [extracellular space] ⇌ Toluene [periplasm]
   Genes: WP_084299864.1

28. Tetradecanoate transport via facilitated irreversible diffusion (extracellular to periplasm)
   Tetradecanoate (n-C14:0) [extracellular space] → Tetradecanoate (n-C14:0) [periplasm]
   Genes: WP_028444715.1

29. Tetradecenoate transport via facilitated irreversible diffusion (extracellular to periplasm)
   Tetradecenoate (n-C14:1) [extracellular space] → Tetradecenoate (n-C14:1) [periplasm]
   Genes: WP_028444715.1

30. Uridine transport via diffusion (extracellular to periplasm)
   Uridine [extracellular space] ⇌ Uridine [periplasm]

31. Novobiocin transport via diffusion (extracellular to periplasm)
   Novobiocin [extracellular space] ⇌ Novobiocin [periplasm]
   Genes: none (spontaneous)

32. Novobiocin transport via TolC system
   H+ [periplasm] + Novobiocin [periplasm] → H+ [cytosol] + Novobiocin [extracellular space]
   Genes: WP_028446944.1 and WP_051319167.1 and WP_084300135.1

33. Rifampin transport via diffusion (extracellular to periplasm)
   Rifampin [extracellular space] ⇌ Rifampin [periplasm]
   Genes: none (spontaneous)

34. Rifampin transport via TolC system
   H+ [periplasm] + Rifampin [periplasm] → H+ [cytosol] + Rifampin [extracellular space]
   Genes: WP_028446944.1 and WP_051319167.1 and WP_084300135.1

Genes: WP_084300382.1, WP_028444998.1, WP_084299864.1, WP_028446987.1, WP_028444715.1, WP_028445432.1, WP_028446370.1, WP_028447943.1, WP_034607067.1, WP_084300527.1, WP_084300343.1, WP_028445495.1, WP_028446944.1, WP_051319167.1, WP_084300135.1, WP_028446933.1

Subsystem: Transport, Outer Membrane